Organism: Ancylostoma ceylanicum. Proteins placed by automatic annotation (unreviewed entries).

Other members. Genes: Acey_s0059.g2998 (Y032_0059g2998, A0A016U317), Acey_s0059.g2999 (Y032_0059g2999, A0A016U3Z0), ANCCEY_00540 (A0A0D6MA57)

Pathway: FMN biosynthesis (cofactor biosynthesis) in Ancylostoma ceylanicum.
